# NRXN2
Organism: Bos taurus

Receptors in cell-cell communication lists:
CLSTN3 (Calsyntenin-3): listed by ConnectomeDB2025; inferred from the human pair; PMID 32434929
DAG1 (Dystroglycan 1): listed by ConnectomeDB2025; inferred from the human pair; PMID 11470830
LRRTM2: listed by ConnectomeDB2025; inferred from the human pair; PMID 20064387
NLGN2: listed by ConnectomeDB2025; inferred from the human pair; PMID 21424692